Molybdopterin biosynthesis in Cadophora malorum

Class: Cofactor biosynthesis. Proteins placed by automatic annotation (unreviewed entries).

Member: molybdopterin synthase (EC 2.8.1.12). Genes: cnxH (IFR04_013707, A0A8H7T6C6)
  2 [molybdopterin-synthase sulfur-carrier protein]-C-terminal-Gly-aminoethanethioate + cyclic pyranopterin phosphate + H2O = molybdopterin + 2 [molybdopterin-synthase sulfur-carrier protein]-C-terminal Gly-Gly + 2 H(+) [RHEA:26333]
Member: molybdopterin molybdotransferase (EC 2.10.1.1); molybdopterin adenylyltransferase (EC 2.7.7.75). Genes: IFR04_005162 (A0A8H7WA45)
  adenylyl-molybdopterin + molybdate = Mo-molybdopterin + AMP + H(+) [RHEA:35047]
  molybdopterin + ATP + H(+) = adenylyl-molybdopterin + diphosphate [RHEA:31331]
Member: molybdopterin-synthase adenylyltransferase (EC 2.7.7.80); molybdopterin synthase sulfurtransferase (EC 2.8.1.11). Genes: uba4 (IFR04_002151, A0A8H7WHH2)
  [molybdopterin-synthase sulfur-carrier protein]-C-terminal Gly-Gly + ATP + H(+) = [molybdopterin-synthase sulfur-carrier protein]-C-terminal Gly-Gly-AMP + diphosphate [RHEA:43616]
  [molybdopterin-synthase sulfur-carrier protein]-C-terminal Gly-Gly-AMP + S-sulfanyl-L-cysteinyl-[cysteine desulfurase] + AH2 = [molybdopterin-synthase sulfur-carrier protein]-C-terminal-Gly-aminoethanethioate + L-cysteinyl-[cysteine desulfurase] + A + AMP + 2 H(+) [RHEA:48612]
Member: GTP 3',8-cyclase (EC 4.1.99.22). Genes: IFR04_010753 (A0A8H7W3S1)
  GTP + AH2 + S-adenosyl-L-methionine = (8S)-3',8-cyclo-7,8-dihydroguanosine 5'-triphosphate + 5'-deoxyadenosine + L-methionine + A + H(+) [RHEA:49576]
Member: cyclic pyranopterin monophosphate synthase (EC 4.6.1.17). Genes: IFR04_010752 (A0A8H7TA14)
  (8S)-3',8-cyclo-7,8-dihydroguanosine 5'-triphosphate = cyclic pyranopterin phosphate + diphosphate [RHEA:49580]
Other members. Genes: cnxG (IFR04_006727, A0A8H7WB99)
